# Peptidoglycan biosynthesis - Acinetobacter oleivorans
KEGG pathway acd00550
Organism: Acinetobacter oleivorans (Prokaryotes > Bacteria > other Gammaproteobacteria > Acinetobacter)
Genes are placed on KEGG's reference pathway by orthology. The organism may not use every step.
Class: Metabolism > Glycan biosynthesis and metabolism

Peptidoglycan is a macromolecule made of long aminosugar strands cross-linked by short peptides. It forms the cell wall in bacteria surrounding the cytoplasmic membrane. The glycan strands are typically comprised of repeating N-acetylglucosamine (GlcNAc) and N-acetylmuramic acid (MurNAc) disaccharides. Each MurNAc is linked to a peptide of three to five amino acid residues. Disaccharide subunits are first assembled on the cytoplasmic side of the bacterial membrane on a polyisoprenoid anchor (lipid I and II). Polymerization of disaccharide subunits by transglycosylases and cross-linking of glycan strands by transpeptidases occur on the other side of the membrane. Bacterial cell wall biosynthesis inhibitors form a major class of antibiotics.

Reactions:
* UDP-N-acetyl-alpha-D-glucosamine => UDP-N-acetyl-3-(1-carboxyvinyl)-D-glucosamine. Phosphoenolpyruvate + UDP-N-acetyl-alpha-D-glucosamine <=> UDP-N-acetyl-3-(1-carboxyvinyl)-D-glucosamine + Orthophosphate (R00660, EC 2.5.1.7). Catalysed by UDP-N-acetylglucosamine 1-carboxyvinyltransferase: AOLE_16325.
* UDP-N-acetyl-3-(1-carboxyvinyl)-D-glucosamine => UDP-N-acetylmuramate. UDP-N-acetylmuramate + NAD+ <=> UDP-N-acetyl-3-(1-carboxyvinyl)-D-glucosamine + NADH + H+ (R03191, EC 1.3.1.98). Catalysed by UDP-N-acetylmuramate dehydrogenase: murB (AOLE_07005).
* UDP-N-acetylmuramate => UDP-N-acetylmuramoyl-L-alanine. ATP + UDP-N-acetylmuramate + L-Alanine <=> ADP + Orthophosphate + UDP-N-acetylmuramoyl-L-alanine (R03193, EC 6.3.2.8). Catalysed by UDP-N-acetylmuramate--alanine ligase: murC (AOLE_00710).
* UDP-N-acetylmuramoyl-L-alanyl-gamma-D-glutamyl-L-lysine + D-Alanyl-D-alanine => UDPMurNAc(oyl-L-Ala-D-gamma-Glu-L-Lys-D-Ala-D-Ala). ATP + UDP-N-acetylmuramoyl-L-alanyl-gamma-D-glutamyl-L-lysine + D-Alanyl-D-alanine <=> ADP + Orthophosphate + UDPMurNAc(oyl-L-Ala-D-gamma-Glu-L-Lys-D-Ala-D-Ala) (R04573, EC 6.3.2.10). Catalysed by UDP-N-acetylmuramoyl-tripeptide--D-alanyl-D-alanine ligase: AOLE_01450.
* UDPMurNAc(oyl-L-Ala-D-gamma-Glu-L-Lys-D-Ala-D-Ala) + di-trans,poly-cis-Undecaprenyl phosphate => MurAc(oyl-L-Ala-D-gamma-Glu-L-Lys-D-Ala-D-Ala)-diphospho-undecaprenol. UDPMurNAc(oyl-L-Ala-D-gamma-Glu-L-Lys-D-Ala-D-Ala) + di-trans,poly-cis-Undecaprenyl phosphate <=> UMP + MurAc(oyl-L-Ala-D-gamma-Glu-L-Lys-D-Ala-D-Ala)-diphospho-undecaprenol (R05629, EC 2.7.8.13). Catalysed by phospho-N-acetylmuramoyl-pentapeptide-transferase: mraY (AOLE_01455).
* MurAc(oyl-L-Ala-D-gamma-Glu-L-Lys-D-Ala-D-Ala)-diphospho-undecaprenol => Undecaprenyl-diphospho-N-acetylmuramoyl-(N-acetylglucosamine)-L-alanyl-gamma-D-glutamyl-L-lysyl-D-alanyl-D-alanine. MurAc(oyl-L-Ala-D-gamma-Glu-L-Lys-D-Ala-D-Ala)-diphospho-undecaprenol + UDP-N-acetyl-alpha-D-glucosamine <=> Undecaprenyl-diphospho-N-acetylmuramoyl-(N-acetylglucosamine)-L-alanyl-gamma-D-glutamyl-L-lysyl-D-alanyl-D-alanine + UDP (R05662, EC 2.4.1.227). Catalysed by UDP-N-acetylglucosamine--N-acetylmuramyl-(pentapeptide) pyrophosphoryl-undecaprenol N-acetylglucosamine transferase: murG (AOLE_00705).
* UDP-N-acetylmuramoyl-L-alanyl-D-glutamate => UDP-N-acetylmuramoyl-L-alanyl-gamma-D-glutamyl-meso-2,6-diaminopimelate. ATP + UDP-N-acetylmuramoyl-L-alanyl-D-glutamate + meso-2,6-Diaminoheptanedioate <=> ADP + Orthophosphate + UDP-N-acetylmuramoyl-L-alanyl-gamma-D-glutamyl-meso-2,6-diaminopimelate (R02788, EC 6.3.2.13). Catalysed by UDP-N-acetylmuramoyl-L-alanyl-D-glutamate--2,6-diaminopimelate ligase: AOLE_01445.
* UDP-N-acetylmuramoyl-L-alanyl-gamma-D-glutamyl-meso-2,6-diaminopimelate + D-Alanyl-D-alanine => UDP-N-acetylmuramoyl-L-alanyl-D-glutamyl-6-carboxy-L-lysyl-D-alanyl-D-alanine. ATP + UDP-N-acetylmuramoyl-L-alanyl-gamma-D-glutamyl-meso-2,6-diaminopimelate + D-Alanyl-D-alanine <=> ADP + Orthophosphate + UDP-N-acetylmuramoyl-L-alanyl-D-glutamyl-6-carboxy-L-lysyl-D-alanyl-D-alanine (R04617, EC 6.3.2.10). Catalysed by UDP-N-acetylmuramoyl-tripeptide--D-alanyl-D-alanine ligase: AOLE_01450.
* UDP-N-acetylmuramoyl-L-alanyl-D-glutamyl-6-carboxy-L-lysyl-D-alanyl-D-alanine + di-trans,poly-cis-Undecaprenyl phosphate => Undecaprenyl-diphospho-N-acetylmuramoyl-L-alanyl-D-glutamyl-meso-2,6-diaminopimeloyl-D-alanyl-D-alanine. UDP-N-acetylmuramoyl-L-alanyl-D-glutamyl-6-carboxy-L-lysyl-D-alanyl-D-alanine + di-trans,poly-cis-Undecaprenyl phosphate <=> UMP + Undecaprenyl-diphospho-N-acetylmuramoyl-L-alanyl-D-glutamyl-meso-2,6-diaminopimeloyl-D-alanyl-D-alanine (R05630, EC 2.7.8.13). Catalysed by phospho-N-acetylmuramoyl-pentapeptide-transferase: mraY.
* Undecaprenyl-diphospho-N-acetylmuramoyl-L-alanyl-D-glutamyl-meso-2,6-diaminopimeloyl-D-alanyl-D-alanine => Undecaprenyl-diphospho-N-acetylmuramoyl-(N-acetylglucosamine)-L-alanyl-D-glutamyl-meso-2,6-diaminopimeloyl-D-alanyl-D-alanine. Undecaprenyl-diphospho-N-acetylmuramoyl-L-alanyl-D-glutamyl-meso-2,6-diaminopimeloyl-D-alanyl-D-alanine + UDP-N-acetyl-alpha-D-glucosamine <=> Undecaprenyl-diphospho-N-acetylmuramoyl-(N-acetylglucosamine)-L-alanyl-D-glutamyl-meso-2,6-diaminopimeloyl-D-alanyl-D-alanine + UDP (R05032, EC 2.4.1.227). Catalysed by UDP-N-acetylglucosamine--N-acetylmuramyl-(pentapeptide) pyrophosphoryl-undecaprenol N-acetylglucosamine transferase: murG.
* UDP-N-acetyl-3-(1-carboxyvinyl)-D-glucosamine => UDP-N-acetylmuramate. UDP-N-acetylmuramate + NADP+ <=> UDP-N-acetyl-3-(1-carboxyvinyl)-D-glucosamine + NADPH + H+ (R03192, EC 1.3.1.98). Catalysed by UDP-N-acetylmuramate dehydrogenase: murB.
* D-Alanine <=> D-Alanyl-D-alanine. ATP + 2 D-Alanine <=> ADP + Orthophosphate + D-Alanyl-D-alanine (R01150, EC 6.3.2.4). Catalysed by D-alanine-D-alanine ligase: ddl (AOLE_00715).
* trans,trans-Farnesyl diphosphate => di-trans,poly-cis-Undecaprenyl diphosphate. trans,trans-Farnesyl diphosphate + 8 Isopentenyl diphosphate <=> di-trans,poly-cis-Undecaprenyl diphosphate + 8 Diphosphate (R06447, EC 2.5.1.31). Catalysed by undecaprenyl diphosphate synthase: AOLE_07320.
* di-trans,poly-cis-Undecaprenyl diphosphate => di-trans,poly-cis-Undecaprenyl phosphate. di-trans,poly-cis-Undecaprenyl diphosphate + H2O <=> di-trans,poly-cis-Undecaprenyl phosphate + Orthophosphate (R05627, EC 3.6.1.27). Catalysed by undecaprenyl-diphosphatase: AOLE_03370, AOLE_15215; undecaprenyl-diphosphatase: AOLE_16945, AOLE_19410.

Other genes on the map:
* AOLE_14395: monofunctional biosynthetic peptidoglycan transglycosylase [K03814; EC 2.4.99.28]
* AOLE_01470: putative penicillin binding protein (PonA) [K05366; EC 2.4.99.28, 3.4.16.4]
* AOLE_05610: penicillin-binding protein 1B [K05365; EC 2.4.99.28, 3.4.16.4]
* AOLE_14240: penicillin-binding protein 2 [K05515; EC 3.4.16.4]
* AOLE_01440: Penicillin binding protein transpeptidase domain protein [K03587; EC 3.4.16.4]
* AOLE_04745: D-alanyl-D-alanine carboxypeptidase [K07258; EC 3.4.16.4]
* D-ala-D-ala-carboxypeptidase (AOLE_04975): penicillin-binding protein 5 [K07258; EC 3.4.16.4]
